Organism: Gulosibacter macacae. Proteins placed by automatic annotation (unreviewed entries).

Sub-pathway: iminoaspartate from L-aspartate (oxidase route)
Step 1 of 1: L-aspartate oxidase (EC 1.4.3.16). Genes: nadB (EG850_04705, A0A3P3VYP0)
  L-aspartate + O2 = iminosuccinate + H2O2 [RHEA:25876]

Sub-pathway: nicotinate D-ribonucleotide from nicotinate
Step 1 of 1: nicotinate phosphoribosyltransferase (EC 6.3.4.21). Genes: EG850_00345 (A0A3P3W0S2)
  5-phospho-alpha-D-ribose 1-diphosphate + nicotinate + ATP + H2O = nicotinate beta-D-ribonucleotide + ADP + phosphate + diphosphate [RHEA:36163]

Sub-pathway: quinolinate from iminoaspartate
Step 1 of 1: quinolinate synthase (EC 2.5.1.72). Genes: nadA (EG850_04710, A0A3P3VXT7)
  iminosuccinate + dihydroxyacetone phosphate = quinolinate + phosphate + 2 H2O + H(+) [RHEA:25888]

Sub-pathway: nicotinate D-ribonucleotide from quinolinate
Step 1 of 1: nicotinate-nucleotide diphosphorylase (carboxylating) (EC 2.4.2.19). Genes: EG850_04700 (A0A3P3W458)
  nicotinate beta-D-ribonucleotide + CO2 + diphosphate = quinolinate + 5-phospho-alpha-D-ribose 1-diphosphate + 2 H(+) [RHEA:12733]

Sub-pathway: deamido-NAD(+) from nicotinate D-ribonucleotide
Step 1 of 1: nicotinate-nucleotide adenylyltransferase (EC 2.7.7.18). Genes: nadD (EG850_02955, A0A3P3VYT9)
  nicotinate beta-D-ribonucleotide + ATP + H(+) = deamido-NAD(+) + diphosphate [RHEA:22860]

Sub-pathway: NAD(+) from deamido-NAD(+) (ammonia route)
Step 1 of 1: NAD(+) synthase (EC 6.3.1.5). Genes: nadE (EG850_11290, A0A3P3VYX3)
  deamido-NAD(+) + NH4(+) + ATP = AMP + diphosphate + NAD(+) + H(+) [RHEA:21188]

Pathway: NAD(+) biosynthesis (cofactor biosynthesis) in Gulosibacter macacae.
